Organism: Pseudoprevotella muciniphila E39, genome GCF_003265305.2 (Bacteroidota); 11 of 23 orthologous groups of one pathway present.

- AroGA, 3-deoxy-D-arabino-heptulosonate 7-phosphate (DAHP) synthase (COG2876; EC 2.5.1.54): C7Y71_RS04520 (WP_111897206.1, 356 aa)
  D-erythrose 4-phosphate + phosphoenolpyruvate + H2O = 7-phospho-2-dehydro-3-deoxy-D-arabino-heptonate + phosphate
- AroB, 3-dehydroquinate synthetase (COG0337; EC 4.2.3.4): C7Y71_RS04430 (WP_111898505.1, 347 aa)
  7-phospho-2-dehydro-3-deoxy-D-arabino-heptonate = 3-dehydroquinate + phosphate
- AroQ, 3-dehydroquinate dehydratase (COG0757; EC 4.2.1.10): C7Y71_RS06110 (WP_111899158.1, 144 aa)
  3-dehydroquinate = 3-dehydroshikimate + H2O
- AroE, Shikimate 5-dehydrogenase (COG0169; EC 1.1.1.25): C7Y71_RS10915 (WP_111898832.1, 250 aa)
  shikimate + NADP(+) = 3-dehydroshikimate + NADPH + H(+)
- AroK, Shikimate kinase (COG0703; EC 2.7.1.71): C7Y71_RS07505 (WP_111897955.1, 178 aa)
  shikimate + ATP = 3-phosphoshikimate + ADP + H(+)
- AroA, 5-enolpyruvylshikimate-3-phosphate synthase (COG0128; EC 2.5.1.19): C7Y71_RS06615 (WP_111898385.1, 404 aa)
  3-phosphoshikimate + phosphoenolpyruvate = 5-O-(1-carboxyvinyl)-3-phosphoshikimate + phosphate
- AroC, Chorismate synthase (COG0082; EC 4.2.3.5): C7Y71_RS04925 (WP_111897279.1, 355 aa)
  5-O-(1-carboxyvinyl)-3-phosphoshikimate = chorismate + phosphate
- PheA, Chorismate mutase (COG1605; EC 5.4.99.5): C7Y71_RS04520 (WP_111897206.1, 356 aa)
  chorismate = prephenate
- PheA2, Prephenate dehydratase (COG0077; EC 4.2.1.51): C7Y71_RS04510 (WP_111897204.1, 277 aa)
  prephenate + H(+) = 3-phenylpyruvate + CO2 + H2O
- TyrA, Prephenate dehydrogenase (COG0287; EC 1.3.1.12): C7Y71_RS04525 (WP_111897207.1, 257 aa)
  prephenate + NAD(+) = 3-(4-hydroxyphenyl)pyruvate + CO2 + NADH
- TrpB2, Predicted alternative tryptophan synthase beta-subunit (paralog of TrpB) (COG1350; EC 4.2.1.20): C7Y71_RS08355 (WP_111899218.1, 453 aa)
  (1S,2R)-1-C-(indol-3-yl)glycerol 3-phosphate + L-serine = D-glyceraldehyde 3-phosphate + L-tryptophan + H2O
Not found in this genome: AroG1 (COG0722), AroG2 (COG3200), AroD (COG0710), AroK2 (COG1685), AroH (COG4401), TrpE (COG0147), PabA (COG0512), TrpD (COG0547), TrpF (COG0135), TrpC (COG0134), TrpA (COG0159), TrpB (COG0133)

Pathway or system: Aromatic amino acid biosynthesis.
